Tetrahydrofolate biosynthesis in Legionella busanensis

Class: Cofactor biosynthesis. Proteins placed by automatic annotation (unreviewed entries).

Sub-pathway: 2-amino-4-hydroxy-6-hydroxymethyl-7,8-dihydropteridine diphosphate from 7,8-dihydroneopterin triphosphate
Step 3 of 4: dihydroneopterin aldolase (EC 4.1.2.25). Genes: folB (NCTC13316_00661, A0A378JIR9)
  7,8-dihydroneopterin = 6-hydroxymethyl-7,8-dihydropterin + glycolaldehyde [RHEA:10540]

Sub-pathway: 7,8-dihydrofolate from 2-amino-4-hydroxy-6-hydroxymethyl-7,8-dihydropteridine diphosphate and 4-aminobenzoate
Step 1 of 2: dihydropteroate synthase (EC 2.5.1.15). Genes: folP (NCTC13316_02897, A0A378JX25)
  (7,8-dihydropterin-6-yl)methyl diphosphate + 4-aminobenzoate = 7,8-dihydropteroate + diphosphate [RHEA:19949]
Step 2 of 2: tetrahydrofolate synthase (EC 6.3.2.17); dihydrofolate synthase (EC 6.3.2.12). Genes: folC (NCTC13316_01740, A0A378JKE8)
  (6S)-5,6,7,8-tetrahydrofolyl-(gamma-L-Glu)(n) + L-glutamate + ATP = (6S)-5,6,7,8-tetrahydrofolyl-(gamma-L-Glu)(n+1) + ADP + phosphate + H(+) [RHEA:10580]
  7,8-dihydropteroate + L-glutamate + ATP = 7,8-dihydrofolate + ADP + phosphate + H(+) [RHEA:23584]
  (6R)-5,10-methylenetetrahydrofolyl-(gamma-L-Glu)(n) + L-glutamate + ATP = (6R)-5,10-methylenetetrahydrofolyl-(gamma-L-Glu)(n+1) + ADP + phosphate + H(+) [RHEA:51912]
  10-formyltetrahydrofolyl-(gamma-L-Glu)(n) + L-glutamate + ATP = 10-formyltetrahydrofolyl-(gamma-L-Glu)(n+1) + ADP + phosphate + H(+) [RHEA:51904]

Sub-pathway: 5,6,7,8-tetrahydrofolate from 7,8-dihydrofolate
Step 1 of 1: dihydrofolate reductase (EC 1.5.1.3). Genes: folA (NCTC13316_00310, A0A378JIU0)
  (6S)-5,6,7,8-tetrahydrofolate + NADP(+) = 7,8-dihydrofolate + NADPH + H(+) [RHEA:15009]

Not placed at a step:
Other members. Genes: folK (NCTC13316_01781, A0A378JKD2)
